EMBL GEMs Aurantimonas manganoxydans SI85 9A1: Nucleotide Salvage Pathway
Organism: Aurantimonas manganoxydans SI85 9A1
94 reactions and 66 genes.
The model file names no subsystems; reactions are grouped by the subsystem or pathway that their identifiers have in BiGG, VMH, KEGG or MetaCyc, so a group may be only a fragment of its pathway.

1. Adenylate kinase, EC 2.7.4.3
   AMP + ATP ⇌ 2 ADP  (cytosol)
   Genes: WP_009209715.1

2. Adentylate kinase (GTP), EC 2.7.4.4
   AMP + GTP ⇌ ADP + GDP  (cytosol)
   Genes: WP_009209715.1

3. Adenylate cyclase, EC 4.6.1.1
   ATP → CAMP + Diphosphate  (cytosol)
   Genes: WP_009210010.1 or WP_040326520.1

4. 3',5'-cyclic-nucleotide phosphodiesterase, EC 3.1.4.53
   CAMP + H2O → AMP + H+  (cytosol)
   Genes: WP_009208072.1 or WP_009211120.1

5. AMP nucleosidase, EC 3.2.2.4
   AMP + H2O → Adenine + Alpha-D-Ribose 5-phosphate  (cytosol)
   Genes: WP_009208934.1

6. Adenine deaminase, EC 3.5.4.2
   Adenine + H+ + H2O → Hypoxanthine + Ammonium  (cytosol)
   Genes: WP_040325656.1

7. Hypoxanthine dehydrogenase, EC 1.17.1.4
   H2O + Hypoxanthine + NAD+ → H+ + NADH + Xanthine  (cytosol)
   Genes: WP_009208293.1 or WP_009209049.1 or (WP_009210832.1 and WP_009210833.1)

8. Purine-nucleoside phosphorylase (Xanthosine), EC 2.4.2.1
   Phosphate + Xanthosine ⇌ Alpha-D-Ribose 1-phosphate + Xanthine  (cytosol)
   Genes: WP_009208082.1

9. Purine-nucleoside phosphorylase (Adenosine), EC 2.4.2.1
   Adenosine + Phosphate ⇌ Adenine + Alpha-D-Ribose 1-phosphate  (cytosol)
   Genes: WP_009208082.1

10. Adenine phosphoribosyltransferase, EC 2.4.2.8
   Adenine + 5-Phospho-alpha-D-ribose 1-diphosphate → AMP + Diphosphate  (cytosol)
   Genes: WP_009210746.1 or WP_040325805.1

11. Purine-nucleoside phosphorylase (Deoxyadenosine), EC 2.4.2.1
   Deoxyadenosine + Phosphate ⇌ 2-Deoxy-D-ribose 1-phosphate + Adenine  (cytosol)
   Genes: WP_009208082.1

12. Deoxyuridine phosphorylase, EC 2.4.2.4
   Deoxyuridine + Phosphate ⇌ 2-Deoxy-D-ribose 1-phosphate + Uracil  (cytosol)
   Genes: WP_009208082.1 or WP_009208084.1

13. Purine-nucleoside phosphorylase (Deoxyguanosine), EC 2.4.2.4
   Deoxyguanosine + Phosphate ⇌ 2-Deoxy-D-ribose 1-phosphate + Guanine  (cytosol)
   Genes: WP_009208082.1

14. Purine-nucleoside phosphorylase (Deoxyinosine), EC 2.4.2.4
   Deoxyinosine + Phosphate ⇌ 2-Deoxy-D-ribose 1-phosphate + Hypoxanthine  (cytosol)
   Genes: WP_009208082.1

15. Thymidine phosphorylase, EC 2.4.2.4
   Phosphate + Thymidine ⇌ 2-Deoxy-D-ribose 1-phosphate + Thymine  (cytosol)
   Genes: WP_009208084.1

16. Hypoxanthine phosphoribosyltransferase (Hypoxanthine), EC 2.4.2.8
   Hypoxanthine + 5-Phospho-alpha-D-ribose 1-diphosphate → IMP + Diphosphate  (cytosol)
   Genes: WP_009209626.1 or WP_009210746.1

17. 5'-nucleotidase (IMP), EC 3.1.3.5
   H2O + IMP → Inosine + Phosphate  (cytosol)
   Genes: WP_009209275.1

18. Inosine hydrolase, EC 3.2.2.8
   H2O + Inosine → Hypoxanthine + D-Ribose  (cytosol)
   Genes: WP_040324963.1

19. Purine-nucleoside phosphorylase (Inosine), EC 2.4.2.15
   Inosine + Phosphate ⇌ Hypoxanthine + Alpha-D-Ribose 1-phosphate  (cytosol)
   Genes: WP_009208082.1

20. Purine-nucleoside phosphorylase (Guanosine), EC 2.4.2.15
   Guanosine + Phosphate ⇌ Guanine + Alpha-D-Ribose 1-phosphate  (cytosol)
   Genes: WP_009208082.1

21. Guanine deaminase, EC 3.5.4.3
   Guanine + H+ + H2O → Ammonium + Xanthine  (cytosol)
   Genes: WP_009210825.1

22. Xanthine dehydrogenase, EC 1.17.1.4
   H2O + NAD+ + Xanthine → H+ + NADH + Urate  (cytosol)
   Genes: WP_009208293.1 or WP_009209049.1 or (WP_009210832.1 and WP_009210833.1)

23. Xanthine phosphoribosyltransferase, EC 2.4.2.8
   5-Phospho-alpha-D-ribose 1-diphosphate + Xanthine → Diphosphate + Xanthosine 5'-phosphate  (cytosol)
   Genes: WP_009209626.1 or WP_009210746.1

24. 5'-nucleotidase (XMP), EC 3.1.3.5
   H2O + Xanthosine 5'-phosphate → Phosphate + Xanthosine  (cytosol)
   Genes: WP_009209275.1 or WP_009211330.1

25. Xanthosine hydrolase, EC 3.2.2.1
   H2O + Xanthosine → D-Ribose + Xanthine  (cytosol)
   Genes: WP_040324963.1

26. Guanine phosphoribosyltransferase, EC 2.4.2.8
   Guanine + 5-Phospho-alpha-D-ribose 1-diphosphate → GMP + Diphosphate  (cytosol)
   Genes: WP_009209626.1 or WP_009210746.1 or WP_040325805.1

27. Guanylate kinase (GMP:ATP), EC 2.7.4.8
   ATP + GMP ⇌ ADP + GDP  (cytosol)
   Genes: WP_009208622.1 or WP_009209384.1

28. 5'-nucleotidase (GMP), EC 3.1.3.5
   GMP + H2O → Guanosine + Phosphate  (cytosol)
   Genes: WP_009209275.1 or WP_009211330.1

29. Uracil phosphoribosyltransferase, EC 2.4.2.9
   5-Phospho-alpha-D-ribose 1-diphosphate + Uracil → Diphosphate + UMP  (cytosol)
   Genes: WP_009208086.1

30. 5'-nucleotidase (UMP), EC 3.1.3.5
   H2O + UMP → Phosphate + Uridine  (cytosol)
   Genes: WP_009207894.1 or WP_009209275.1 or WP_009211330.1 or WP_081451305.1

31. Uridine kinase  ATPUridine, EC 2.7.1.48
   ATP + Uridine → ADP + H+ + UMP  (cytosol)
   Genes: WP_009208869.1

32. UMP kinase, EC 2.7.4.4
   ATP + UMP ⇌ ADP + UDP  (cytosol)
   Genes: WP_009208959.1 or WP_009209482.1 or WP_009211355.1

33. Uridine kinase (GTP:Uridine), EC 2.7.1.48
   GTP + Uridine → GDP + H+ + UMP  (cytosol)
   Genes: WP_009208869.1

34. ATP amine hydrolysis (spontaneous), EC 3.5.4.18
   ATP + H+ + H2O → ITP + Ammonium  (cytosol)
   Genes: none (spontaneous)

35. Adentylate kinase (ITP)
   AMP + ITP ⇌ ADP + IDP  (cytosol)
   Genes: WP_009209715.1

36. Nucleoside-triphosphatase (ITP), EC 3.6.1.5
   H2O + ITP → H+ + IDP + Phosphate  (cytosol)
   Genes: WP_009210089.1

37. Nucleoside triphosphate pyrophosphorylase (itp), EC 3.6.1.8
   H2O + ITP → H+ + IMP + Diphosphate  (cytosol)
   Genes: WP_009211152.1

38. Cytosine deaminase, EC 3.5.4.1
   Cytosine + H+ + H2O → Ammonium + Uracil  (cytosol)
   Genes: WP_009208302.1 or WP_009209780.1

39. Cytidylate kinase (CMP), EC 2.7.4.25
   ATP + CMP ⇌ ADP + CDP  (cytosol)
   Genes: WP_009208959.1 or WP_009209482.1 or WP_009211355.1

40. Nucleoside-diphosphate kinase (ATP:CDP), EC 2.7.4.6
   ATP + CDP ⇌ ADP + CTP  (cytosol)
   Genes: WP_009209396.1 or WP_009209715.1

41. Nucleoside-triphosphatase (CTP), EC 3.6.1.5
   CTP + H2O → CDP + H+ + Phosphate  (cytosol)
   Genes: WP_009210089.1

42. Ribonucleoside-diphosphate reductase (CDP), EC 1.17.4.1
   CDP + Reduced thioredoxin → DCDP + H2O + Oxidized thioredoxin  (cytosol)
   Genes: WP_009209625.1 or WP_009211429.1

43. Cytidylate kinase (dCMP), EC 2.7.4.25
   ATP + DCMP ⇌ ADP + DCDP  (cytosol)
   Genes: WP_009209482.1 or WP_009211355.1

44. Nucleoside-diphosphate kinase (ATP:dCDP), EC 2.7.4.6
   ATP + DCDP ⇌ ADP + DCTP  (cytosol)
   Genes: WP_009209396.1 or WP_009209715.1

45. Nucleoside triphosphate pyrophosphorylase (dctp), EC 3.6.1.65
   DCTP + H2O → DCMP + H+ + Diphosphate  (cytosol)
   Genes: WP_009209653.1 or WP_009210273.1 or WP_009210710.1

46. 5'-nucleotidase (dCMP), EC 3.1.3.89
   DCMP + H2O → Deoxycytidine + Phosphate  (cytosol)
   Genes: WP_009209275.1 or WP_009211330.1

47. Deoxycytidine deaminase, EC 3.5.4.5
   Deoxycytidine + H+ + H2O → Deoxyuridine + Ammonium  (cytosol)
   Genes: WP_009208081.1

48. Nucleoside triphosphate pyrophosphorylase (ctp), EC 3.6.1.8
   CTP + H2O → CMP + H+ + Diphosphate  (cytosol)
   Genes: WP_009209653.1 or WP_009210710.1

49. Diguanylate cyclase
   2 GTP → 2 Diphosphate + Cyclic diguanosine monophosphate  (cytosol)
   Genes: WP_009207927.1 or WP_009208643.1 or WP_009209075.1 or WP_009209100.1 or WP_009209456.1 or WP_009209525.1 or WP_009210151.1 or WP_009210178.1 or WP_009210585.1 or WP_009210777.1 or WP_009210926.1 or WP_009211083.1 or WP_009211144.1 or WP_081451398.1 or WP_081451433.1

50. GTP diphosphohydrolase, EC 3.6.1.5
   GTP + 2 H2O → GMP + 2 H+ + 2 Phosphate  (cytosol)
   Genes: WP_040325631.1

51. GTP amine hydrolysis (spontaneous)
   GTP + H+ + H2O → Ammonium + XTP  (cytosol)
   Genes: none (spontaneous)

52. Nucleoside triphosphate pyrophosphorylase (xtp), EC 3.6.1.66
   H2O + XTP → H+ + Diphosphate + Xanthosine 5'-phosphate  (cytosol)
   Genes: WP_009211152.1

53. Guanylate cyclase, EC 4.6.1.2
   GTP → 3',5'-Cyclic GMP + Diphosphate  (cytosol)
   Genes: WP_040326520.1

54. 3',5'-cyclic-nucleotide phosphodiesterase, EC 3.1.4.35
   3',5'-Cyclic GMP + H2O → GMP + H+  (cytosol)
   Genes: WP_009208072.1

55. Linear diguanylate phosphodiesterase
   H2O + 5-Phosphoguanylyl(3->5)guanosine → 2 GMP + H+  (cytosol)

56. Nucleoside-diphosphate kinase (ATP:GDP), EC 2.7.4.6
   ATP + GDP ⇌ ADP + GTP  (cytosol)
   Genes: WP_009209396.1 or WP_009209715.1

57. Nucleoside-diphosphate kinase (ATP:UDP), EC 2.7.4.6
   ATP + UDP ⇌ ADP + UTP  (cytosol)
   Genes: WP_009209396.1 or WP_009209715.1

58. Nucleoside triphosphate pyrophosphorylase (utp), EC 3.6.1.8
   H2O + UTP → H+ + Diphosphate + UMP  (cytosol)
   Genes: WP_009209653.1

59. Nicotinate-nucleotide adenylyltransferase, EC 2.7.7.18
   ATP + H+ + Nicotinate D-ribonucleotide ⇌ Deamino-NAD+ + Diphosphate  (cytosol)
   Genes: WP_009210392.1

60. 5'-nucleotidase (CMP), EC 3.1.3.91
   CMP + H2O → Cytidine + Phosphate  (cytosol)
   Genes: WP_009209275.1 or WP_009211330.1 or WP_081451305.1

61. Cytidine deaminase, EC 3.5.4.5
   Cytidine + H+ + H2O → Ammonium + Uridine  (cytosol)
   Genes: WP_009208081.1

62. ATP:cytidine 5'-phosphotransferase, EC 2.7.1.48
   ATP + Cytidine → ADP + CMP + H+  (cytosol)
   Genes: WP_009208869.1

63. Cytidine kinase (GTP), EC 2.7.1.48
   Cytidine + GTP → CMP + GDP + H+  (cytosol)
   Genes: WP_009208869.1

64. 5'-nucleotidase (AMP), EC 3.1.3.5
   AMP + H2O → Adenosine + Phosphate  (cytosol)
   Genes: WP_009209275.1 or WP_009211330.1

65. Adenosine deaminase, EC 3.5.4.4
   Adenosine + H+ + H2O → Inosine + Ammonium  (cytosol)
   Genes: WP_009208087.1

66. Adenosine kinase, EC 2.7.1.74
   Adenosine + ATP → ADP + AMP + H+  (cytosol)
   Genes: WP_009209715.1 or WP_009211166.1

67. Nucleoside-triphosphatase (GTP), EC 3.6.5.6
   GTP + H2O → GDP + H+ + Phosphate  (cytosol)
   Genes: WP_009210089.1

68. Nucleoside triphosphate pyrophosphorylase (gtp), EC 3.6.1.8
   GTP + H2O → GMP + H+ + Diphosphate  (cytosol)
   Genes: WP_009209653.1 or WP_009210710.1

69. Nucleoside triphosphate pyrophosphorylase (atp), EC 3.6.1.8
   ATP + H2O → AMP + H+ + Diphosphate  (cytosol)
   Genes: WP_009209653.1

70. Ribonucleoside-diphosphate reductase (ADP), EC 1.17.4.1
   ADP + Reduced thioredoxin → DADP + H2O + Oxidized thioredoxin  (cytosol)
   Genes: WP_009209625.1 or WP_009211429.1

71. Deoxyadenylate kinase, EC 2.7.4.3
   ATP + DAMP ⇌ ADP + DADP  (cytosol)
   Genes: WP_009209715.1 or WP_009210261.1

72. Nucleoside-diphosphate kinase (ATP:dADP), EC 2.7.4.6
   ATP + DADP ⇌ ADP + DATP  (cytosol)
   Genes: WP_009209396.1 or WP_009209715.1

73. DATP amine hydrolysis (spontaneous)
   DATP + H+ + H2O → DITP + Ammonium  (cytosol)
   Genes: none (spontaneous)

74. Nucleoside triphosphate pyrophosphorylase (ditp), EC 3.6.1.66
   DITP + H2O → DIMP + H+ + Diphosphate  (cytosol)
   Genes: WP_009211152.1

75. 5'-nucleotidase (dIMP)
   DIMP + H2O → Deoxyinosine + Phosphate  (cytosol)
   Genes: WP_009209275.1

76. Nucleoside triphosphate pyrophosphorylase (datp), EC 3.6.1.19
   DATP + H2O → DAMP + H+ + Diphosphate  (cytosol)
   Genes: WP_009209653.1

77. 5'-nucleotidase (dAMP), EC 3.1.3.89
   DAMP + H2O → Deoxyadenosine + Phosphate  (cytosol)
   Genes: WP_009209275.1 or WP_009211330.1

78. Deoxyadenosine deaminase, EC 3.5.4.4
   Deoxyadenosine + H+ + H2O → Deoxyinosine + Ammonium  (cytosol)
   Genes: WP_009208087.1

79. Ribonucleoside-diphosphate reductase (GDP), EC 1.17.4.1
   GDP + Reduced thioredoxin → DGDP + H2O + Oxidized thioredoxin  (cytosol)
   Genes: WP_009209625.1 or WP_009211429.1

80. Deoxyguanylate kinase (dGMP:ATP), EC 2.7.4.8
   ATP + DGMP ⇌ ADP + DGDP  (cytosol)
   Genes: WP_009208622.1 or WP_009209384.1

81. Nucleoside-diphosphate kinase (ATP:dGDP), EC 2.7.4.6
   ATP + DGDP ⇌ ADP + DGTP  (cytosol)
   Genes: WP_009209396.1 or WP_009209715.1

82. Nucleoside triphosphate pyrophosphorylase (dgtp), EC 3.6.1.19
   DGTP + H2O → DGMP + H+ + Diphosphate  (cytosol)
   Genes: WP_009209653.1 or WP_009210710.1

83. 5'-nucleotidase (dGMP), EC 3.1.3.89
   DGMP + H2O → Deoxyguanosine + Phosphate  (cytosol)
   Genes: WP_009209275.1 or WP_009211330.1

84. Nucleoside triphosphate tripolyhydrolase, EC 3.1.5.1
   DGTP + H2O → Deoxyguanosine + Inorganic triphosphate  (cytosol)
   Genes: WP_009209267.1

85. Ribonucleoside-diphosphate reductase (UDP), EC 1.17.4.1
   Reduced thioredoxin + UDP → DUDP + H2O + Oxidized thioredoxin  (cytosol)
   Genes: WP_009209625.1 or WP_009211429.1

86. Nucleoside-diphosphate kinase (ATP:dUDP), EC 2.7.4.6
   ATP + DUDP ⇌ ADP + DUTP  (cytosol)
   Genes: WP_009209396.1 or WP_009209715.1

87. DUTP diphosphatase, EC 3.6.1.23
   DUTP + H2O → DUMP + H+ + Diphosphate  (cytosol)
   Genes: WP_009210273.1 or WP_009210997.1

88. 5'-nucleotidase (dUMP), EC 3.1.3.89
   DUMP + H2O → Deoxyuridine + Phosphate  (cytosol)
   Genes: WP_009207894.1 or WP_009209275.1 or WP_009211330.1

89. Thymidylate synthase, EC 2.1.1.45
   DUMP + 5,10-Methylenetetrahydrofolate → 7,8-Dihydrofolate + DTMP  (cytosol)
   Genes: WP_009207924.1 or WP_009209092.1 or WP_009211028.1

90. DTMP kinase, EC 2.7.4.9
   ATP + DTMP ⇌ ADP + DTDP  (cytosol)
   Genes: WP_009209648.1

91. Nucleoside-diphosphate kinase (ATP:dTDP), EC 2.7.4.6
   ATP + DTDP ⇌ ADP + DTTP  (cytosol)
   Genes: WP_009209396.1 or WP_009209715.1

92. Nucleoside triphosphate pyrophosphorylase (dttp), EC 3.6.1.19
   DTTP + H2O → DTMP + H+ + Diphosphate  (cytosol)
   Genes: WP_009209653.1 or WP_009210273.1

93. 5'-nucleotidase (dTMP), EC 3.1.3.89
   DTMP + H2O → Phosphate + Thymidine  (cytosol)
   Genes: WP_009207894.1 or WP_009209275.1 or WP_009211330.1

94. Uridylate kinase (dUMP), EC 2.7.4.9
   ATP + DUMP ⇌ ADP + DUDP  (cytosol)
   Genes: WP_009209482.1

Genes: WP_009208087.1, WP_040325656.1, WP_009209715.1, WP_009210010.1, WP_040326520.1, WP_009211166.1, WP_009210746.1, WP_040325805.1, WP_009208934.1, WP_009208302.1, WP_009209780.1, WP_009208081.1, WP_009208869.1, WP_009208959.1, WP_009209482.1, WP_009211355.1, WP_009210261.1, WP_009208622.1, WP_009209384.1, WP_009207927.1, WP_009208643.1, WP_009209075.1, WP_009209100.1, WP_009209456.1, WP_009209525.1, WP_009210151.1, WP_009210178.1, WP_009210585.1, WP_009210777.1, WP_009210926.1, WP_009211083.1, WP_009211144.1, WP_081451398.1, WP_081451433.1, WP_009209648.1, WP_009208082.1, WP_009208084.1, WP_009210273.1, WP_009210997.1, WP_040325631.1, WP_009210825.1, WP_009209626.1, WP_009208293.1, WP_009209049.1, WP_009210832.1, WP_009210833.1, WP_040324963.1, WP_009209396.1, WP_009210392.1, WP_009207894.1, WP_009209275.1, WP_009211330.1, WP_081451305.1, WP_009210089.1, WP_009209653.1, WP_009210710.1, WP_009211152.1, WP_009209267.1, WP_009208072.1, WP_009211120.1, WP_009209625.1, WP_009211429.1, WP_009207924.1, WP_009209092.1, WP_009211028.1, WP_009208086.1